Tetrahydrofolate biosynthesis in Prochlorococcus marinus str. MIT 9303

Class: Cofactor biosynthesis. Proteins placed by automatic annotation (unreviewed entries).

Sub-pathway: 2-amino-4-hydroxy-6-hydroxymethyl-7,8-dihydropteridine diphosphate from 7,8-dihydroneopterin triphosphate
Step 4 of 4: 2-amino-4-hydroxy-6-hydroxymethyldihydropteridine diphosphokinase (EC 2.7.6.3). Genes: folK (P9303_25191, A2CCP0)
  6-hydroxymethyl-7,8-dihydropterin + ATP = (7,8-dihydropterin-6-yl)methyl diphosphate + AMP + H(+) [RHEA:11412]
